# Streptomycin biosynthesis - Campylobacter novaezeelandiae
KEGG pathway cnv00521
Organism: Campylobacter novaezeelandiae (Prokaryotes > Bacteria > Campylobacterota > Campylobacter)
Genes are placed on KEGG's reference pathway by orthology. The organism may not use every step.
Only part of this genome's gene assignments is listed here.
Class: Metabolism > Biosynthesis of other secondary metabolites

Reactions
  dTDP-4-oxo-6-deoxy-D-glucose <=> dTDP-4-dehydro-beta-L-rhamnose (R06514, EC 5.1.3.13). Catalysed by dTDP-4-dehydrorhamnose 3,5-epimerase: CNZW441b_0357.
  D-Glucose 1-phosphate <=> D-Glucose 6-phosphate (R08639, EC 5.4.2.2). Catalysed by phosphomannomutase / phosphoglucomutase: CNZW441b_1287.
